PELI1: predicted functional interactions
Reactome functional interaction network. Organism: Homo sapiens.

PELI1 has a predicted functional interaction (classifier score) with PELI3 (0.90), PRKCQ (0.91), PYCARD (0.91).